Folate transport and metabolism - Sphingobium sp. TKS
KEGG pathway spht04981
Organism: Sphingobium sp. TKS (Prokaryotes > Bacteria > Alphaproteobacteria > Sphingobium)
Genes are placed on KEGG's reference pathway by orthology. The organism may not use every step.
Class: Organismal Systems > Digestive system

Genes
  K426_07850: 5-formyltetrahydrofolate cyclo-ligase [K01934; EC 6.3.3.2]
  K426_14420: dihydrofolate reductase [K00287; EC 1.5.1.3]
  glyA (K426_12340): serine hydroxymethyltransferase [K00600; EC 2.1.2.1]
  K426_07815: thymidylate synthase [K00560; EC 2.1.1.45]
  K426_05810: homocysteine S-methyltransferase [K00548; EC 2.1.1.13]
  K426_05815: methionine synthase [K00548; EC 2.1.1.13]
